Reactions with no subsystem in Citrobacter europaeus
Subsystem of 1914243.6 (emmamglass/ProbioticsAndWomensHealth), a genome-scale metabolic model of Citrobacter europaeus. It holds 122 reactions and 222 genes.
Identifiers like talb:FTW19_03775 are KEGG genes, often of other species, which seem to stand in for this genome's matching genes.

- 2 GTP <=> cdiGMP + 2 PPi + 2 H+ in the cytosol. Pled (EC 2.7.7.65), encoded by talb:FTW19_03775 or seds:AAY24_11500 or pgo:FSB84_16470 or dba:Dbac_1483 or cbra:A6J81_03980 or pre:PCA10_12020 or deu:DBW_1368 or gph:GEMMAAP_03145 or mpy:Mpsy_1340 or rpod:E0E05_07375 or psin:CAK95_22000 or swo:Swol_0600 or acp:A2cp1_2397 or mzi:HWN40_06070 or fgg:FSB75_09435 or elg:BH714_05890 or hmr:Hipma_0333 or cpaf:C6V80_04745 or rhl:LPU83_1686 or ksa:C813_06450 or afw:Anae109_2257 or rcp:RCAP_rcc02634 or mbu:Mbur_2108 or tjr:TherJR_1765 or sua:Saut_0637 or cbra:A6J81_02400 or msd:MYSTI_04949 or cbra:A6J81_11580 or cvc:BKX93_14985 or ati:AL072_08610 or dax:FDQ92_08120 or brn:D1F64_13535 or paco:AACT_2886 or cap:CLDAP_13880.
- H2O + cdiGMP <=> 5'-Phosphoguanylyl(3'->5')guanosine + H+ in the cytosol. Phosphodiesterase (Misleading) (EC 3.1.4.52), encoded by keu:S101446_02025 or van:VAA_03252 or kna:B0W47_00985 or lbq:CKQ53_14005 or lew:DAI21_21145 or vqi:CCZ37_04540 or ecan:CWI88_16815 or ect:ECIAI39_4563 or mad:HP15_p187g91 or eun:UMNK88_pEnt24 or esc:Entcl_0775 or elh:ETEC_4447.
- Purine + Ribose 1-phosphate => Nebularine + Phosphate in the cytosol. Purine-Nucleoside:Phosphate Ribosyltransferase (EC 2.4.2.1), encoded by cbra:A6J81_07710 or apv:Apar_0977 or sty:STY4921.
- H2S2O3 + O-Acetyl-L-serine + trdrd <=> Sulfite + Acetate + H+ + L-Cysteine + trdox in the cytosol. O3-Acetyl-L-serine acetate-lyase (adding hydrogen sulfide) (EC 2.5.1.47, 2.5.1.49), encoded by cbra:A6J81_24250 or mgy:MGMSRv2__0393 or pfla:Pflav_073950 or cbra:A6J81_10970.
- Citrate (pro-3S)-lyase (thiol form) + ATP + Acetate <=> Citrate (pro-3S)-lyase (acetyl form) + PPi + AMP + H+ in the cytosol. Acetate:citrate-(pro-3S)-lyase(thiol-form) ligase (AMP-forming) (EC 6.2.1.22), encoded by cbra:A6J81_09975.
- Citrate <=> Acetate + Oxaloacetate in the cytosol. Citrate Oxaloacetate-Lyase (Forming Acetate From The Pro-S Carboxymethyl Group Of Citrate) (EC 4.1.3.6), encoded by cfd:CFNIH1_13255 or cbra:A6J81_09985 or cbra:A6J81_09990.
- 3 H2O + NADP + H2S <=> NADPH + 5 H+ + Sulfite in the cytosol. Hydrogen Sulfide Nadp Oxidoreductase, encoded by cbra:A6J81_22205 or bmyc:DJ92_1849 or cbra:A6J81_22200 or mste:MSTE_02428 or nci:NCTC10296_00715.
- L-Cysteine + O-Succinyl-L-homoserine => Cystathionine + Succinate + H+ in the cytosol. O-Succinylhomoserine (Thiol)-Lyase (EC 2.5.1.48), encoded by cbra:A6J81_16015.
- 0.5 L-Alanine + 0.25 L-Arginine + 0.5 L-Asparagine + 0.5 L-Aspartate + 0.05 L-Cysteine + 0.25 L-Glutamine + 0.5 L-Glutamate + 0.5 Glycine + 0.05 L-Histidine + 0.5 L-Isoleucine + 0.5 L-Leucine + 0.5 L-Lysine + 0.25 L-Methionine + 0.5 L-Phenylalanine + 0.25 L-Proline + 0.5 L-Serine + 0.5 L-Threonine + 0.05 L-Tryptophan + 0.25 L-Tyrosine + 0.5 L-Valine + H2O + 20 ATP => Protein biosynthesis + 20 ADP + 20 Phosphate in the cytosol. Protein biosynthesis, no gene assigned.
- 0.4 Protein biosynthesis + 0.15 RNA transcription + 0.05 DNA replication + 0.05 Lipid + 0.2 Cell Wall polymer + 0.2 Cofactor Pool + 20 H2O + 20 ATP => Biomass + 20 ADP + 20 Phosphate in the cytosol. Biomass Reaction, no gene assigned.
- 2-Hydroxyethyl-ThPP + Pyruvate <=> TPP + (2S)-2-hydroxy-2-methyl-3-oxobutanoate in the cytosol. (S)-2-Acetolactate pyruvate-lyase (carboxylating) (EC 2.2.1.6), encoded by cbra:A6J81_16970 or cko:CKO_03300 or cbra:A6J81_13000 or msa:Mycsm_04004 or cbra:A6J81_17420 or cbra:A6J81_17415 or cbra:A6J81_16965 or rub:GBA63_11955.
- 2-Oxobutyrate + 2-Hydroxyethyl-ThPP <=> 2-Aceto-2-hydroxybutanoate + TPP in the cytosol. (S)-2-Aceto-2-hydroxybutanoate pyruvate-lyase (carboxylating) (EC 2.2.1.6), encoded by cbra:A6J81_16970 or cko:CKO_03300 or cbra:A6J81_13000 or msa:Mycsm_04004 or cbra:A6J81_17420 or cbra:A6J81_17415 or cbra:A6J81_16965 or rub:GBA63_11955.
- Pyruvate + 2-Hydroxyethyl-ThPP <=> TPP + ALCTT in the cytosol. 2-Acetolactate pyruvate-lyase (carboxylating) (EC 2.2.1.6), encoded by cbra:A6J81_16970 or cko:CKO_03300 or cbra:A6J81_13000 or msa:Mycsm_04004 or cbra:A6J81_17420 or cbra:A6J81_17415 or rub:GBA63_11955.
- Geranylgeranyl diphosphate + NADPH + 5 H+ <=> NADP + Phytyl diphosphate in the cytosol. Geranylgeranyl Reductase, encoded by mbj:KQ51_00171 or cij:WG74_05085.
- Base Q + tRNA guanine <=> tRNA queuine + Guanine in the cytosol. tRNA-guanine:queuine tRNA-ribosyltransferase (EC 2.4.2.29), encoded by psf:PSE_3210 or cfd:CFNIH1_12120.
- 2 Reducedferredoxin + 2 H+ <=> 2 Oxidizedferredoxin + H2 in the cytosol. (FeFe)-hydrogenase (EC 1.12.7.2, 1.12.99.-), encoded by thg:TCELL_1277 or emi:Emin_1130 or abi:Aboo_0673.
- 7 H+ + Selenite + 6 Reducedferredoxin <=> 3 H2O + Selenide + 6 Oxidizedferredoxin in the cytosol. Hydrogen-sulfide:ferredoxin oxidoreductase (EC 1.8.7.1), encoded by ppn:Palpr_1617.
- Cobalt-precorrin 6B + 2 S-Adenosyl-L-methionine <=> Cobalt-precorrin 8 + CO2 + 2 S-Adenosyl-homocysteine + H+ in the cytosol. precorrin-6Y C5,15-methyltransferase (decarboxylating) (EC 2.1.1.132), encoded by eav:EH197_13965 or cbra:A6J81_01160 or cbra:A6J81_01165.
- tRNA containing 5-aminomethyl-2-thiouridine + S-Adenosyl-L-methionine <=> tRNA containing 5-methylaminomethyl-2-thiouridylate + S-Adenosyl-homocysteine + H+ in the cytosol. S-adenosyl-L-methionine:tRNA 5-methylaminomethyl-2-thiouridinemethyltransferase (EC 2.1.1.61), encoded by cbra:A6J81_24580.
- 3 S-Adenosyl-L-methionine + Glycine <=> 3 S-Adenosyl-homocysteine + 3 H+ + BET in the cytosol. Glycine/Sarcosine/Dimethylglycine N-Methyltransferase (EC 2.1.1.162), no gene assigned.
- 5beta-Cholestane-3alpha,7alpha,26-triol + NAD <=> 3alpha,7alpha-Dihydroxy-5beta-cholestan-26-al + NADH + H+ in the cytosol. rxn03282 (EC 1.1.1.1), encoded by bpt:Bpet3517 or reh:H16_B1699 or trb:HB776_05105 or cif:AL515_02150.
- Vitamin K + NADH + H+ <=> Reduced Vitamin K + NAD in the cytosol. NADH:(quinone-acceptor) oxidoreductase (EC 1.6.5.2), encoded by cfq:C2U38_09115 or rsp:RSP_3025 or dat:HRM2_16600 or dgi:Desgi_2643 or cfus:CYFUS_009741 or esj:SJ05684_b55300 or ncn:BZZ01_16035 or cbra:A6J81_14440.
- ATP + D-Fructose <=> ADP + H+ + D-fructose-6-phosphate in the cytosol. Fructokinase (EC 2.7.1.1, 2.7.1.4), encoded by cbra:A6J81_11295 or cbra:A6J81_16590 or cpot:FOB25_22030.
- 3 Quinolinate + H+ + 5 PRPP => 13 CO + 6 PPi + 3 Nicotinate ribonucleotide in the cytosol. Nicotinate Nucleotide Pyrophosphate Phosphoribosyltransferase Carboxylating, encoded by syw:SYNW2320 or cbra:A6J81_12845.
- cellobiose 6-phoshate + H2O <=> beta-D-Glucose + beta-D-Glucose 6-phosphate in the cytosol. 6-Phospho-Beta-D-Glucosyl-(1->4)-D-Glucose 6-Phosphoglucohydrolase (EC 3.2.1.86), encoded by cyo:CD187_13555 or cbra:A6J81_21570 or cbra:A6J81_17480 or cbra:A6J81_22645 or cbra:A6J81_23905.
- Adenylylselenate + ATP <=> 3'-Phosphoadenylylselenate + ADP + H+ in the cytosol. ATP:adenylylsulfate 3'-phosphotransferase (EC 2.7.1.25), encoded by rop:ROP_09870 or sno:Snov_3279 or rpe:RPE_1761 or brq:CIT40_27720 or cbra:A6J81_22235 or alus:STSP2_00020.
- N-Acetylmuramoyl-Ala + H2O <=> N-Acetyl-D-muramoate + L-Alanine in the cytosol. N-Acetylmuramoyl-Ala amidohydrolase (EC 3.5.1.28), encoded by tmo:TMO_c0251 or sgl:SG0100 or srq:SR187_6300 or cbra:A6J81_14660 or krh:KRH_23490 or jeh:EJN90_06415 or cbra:A6J81_24140 or seqo:SE1039_01490 or roc:HF520_02550 or cth:Cthe_0605 or asm:MOUSESFB_0218 or cbra:A6J81_21965.
- Citrate <=> Isocitrate in the cytosol. Aconitate Hydratase, Glyoxysome (EC 4.2.1.3), encoded by cbra:A6J81_12775 or cbra:A6J81_05295 or hyf:DTO96_101282.
- NAD + 4-(Phosphonooxy)-threonine => NADH + CO2 + 3-Amino-2-oxopropyl phosphate in the cytosol. 4-(phosphonooxy)threonine:NAD oxidoreductase (EC 1.1.1.262), encoded by cbra:A6J81_13135 or bbro:BAU06_17190 or rhj:HZY79_12550.
- H2O + Adenosine 3-5-bisphosphate => Phosphate + AMP in the cytosol. 3'(2'),5'-BISPHOSPHATE-NUCLEOTIDASE-RXN (EC 3.1.3.7), encoded by gau:GAU_2449 or dal:Dalk_2742 or kst:KSMBR1_2007 or cbra:A6J81_14425 or cbra:A6J81_05345.
- D-Glc-beta-(1->4)-Glc-alpha-1-diphospho-ditrans,octacis-undecaprenol + GDP-mannose <=> D-Man-alpha-(1->3)-D-Glc-beta-(1->4)-D-Glc-alpha-1-diphospho-ditrans,octacis-undecaprenol + GDP in the cytosol. GDP-mannose:D-Glc-beta-(1->4)-Glc-alpha-1-diphospho-ditrans,octacis-undecaprenol 3-alpha-mannosyltransferase (EC 2.4.1.252), encoded by hmc:HYPMC_1765.
- D-Man-alpha-(1->3)-D-Glc-beta-(1->4)-D-Glc-alpha-1-diphospho-ditrans,octacis-undecaprenol + UDPglucuronate <=> D-GlcA-beta-(1->2)-D-Man-alpha-(1->3)-D-Glc-beta-(1->4)-D-Glc-alpha-1-diphospho-ditrans,octacis-undecaprenol + UDP in the cytosol. UDP-glucuronate:D-Man-alpha-(1->3)-D-Glc-beta-(1->4)-D-Glc-alpha-1-diphospho-ditrans,octacis-undecaprenol beta-1,2-glucuronyltransferase (EC 2.4.1.264), encoded by aace:A0U92_11530.
- tRNA with a 3' cytidine + CTP <=> tRNA with a 3' CC + PPi + H+ in the cytosol. CTP:tRNA cytidylyltransferase (EC 2.7.7.72), encoded by bba:Bd1820 or cbra:A6J81_20720 or abac:LuPra_05598.
- tRNA with a 3' CC + ATP <=> tRNA with a 3' CCA end + PPi + H+ in the cytosol. ATP:tRNA adenylyltransferase (EC 2.7.7.72), encoded by bba:Bd1820 or cbra:A6J81_20720 or abac:LuPra_05598.
- tRNA uridine + C15812 + ATP <=> tRNA containing s2U + C15811 + PPi + AMP in the cytosol. [enzyme]-S-sulfanylcysteine:tRNA-uridine sulfurtransferase(ATP-hydrolysing) (EC 2.8.1.4), encoded by cbra:A6J81_06530 or rxy:Rxyl_1354.
- [Protein]-L-serine + UDP-N-acetylglucosamine <=> [Protein]-3-O-(N-acetyl-D-glucosaminyl)-L-serine + UDP in the cytosol. UDP-N-acetyl-D-glucosamine:protein-O-beta-N-acetyl-D-glucosaminyl transferase (EC 2.4.1.255), encoded by aba:Acid345_4728 or bgm:CAL15_08045 or puf:UFO1_2904.
- 2-Dehydro-D-galactonate + NADP <=> 2,5-diketo-D-gluconate + NADPH + H+ in the cytosol. 2-dehydro-L-idonate:NADP+ 5-oxidoreductase (EC 1.1.1.274), encoded by mim:AKG07_07290 or cbra:A6J81_20935 or halr:EFA46_003105.
- O2 + 2 Menaquinol <=> 2 H2O + 2 mql7 in the cytosol. menaquinol:O2 oxidoreductase (H+-transporting) (EC 1.10.3.12), encoded by pvo:PVOR_12300 or anx:ACH33_00660 or kyr:CVV65_10440 or aac:Aaci_0661.
- dTDPglucose <=> dTDP-galactose in the cytosol. dTDPglucose 4-epimerase (EC 5.1.3.2), encoded by cbra:A6J81_23065 or cbra:A6J81_09205 or tprf:A3L09_01840 or trl:A3L10_08850.
- Cyanoglycoside + H2O <=> Cyanohydrin + D-Glucose in the cytosol. Cyanoglycoside glucohydrolase (EC 3.2.1.21), encoded by noa:BKM31_32915 or now:GBF35_11770 or cbra:A6J81_00395.
- Galactose + D-Glucose => LACT + H2O in the cytosol. B-Galactosidase (EC 3.2.1.108, 3.2.1.23), encoded by kpnk:BN49_2708 or grc:GI584_08315 or lrs:PX52LOC_03356 or cbra:A6J81_20475 or cbra:A6J81_11525.
- H2O2 + Methanol => 2 H2O + Formaldehyde in the cytosol. Methanol Hydrogen Peroxide Oxidoreductase (EC 1.11.1.21, 1.11.1.6, 1.11.1.7), encoded by cbra:A6J81_15985 or cbra:A6J81_02755.
- ATP + N-Acetyl-beta-D-glucosamine <=> 2-acetamido-2-deoxy-1-O-phosphonato-alpha-D-glucopyranose + ADP + H+ in the cytosol. ATP:N-acetyl-D-glucosamine 1-phosphotransferase (EC 2.7.1.162), encoded by mbas:ALGA_0544 or eak:EKH55_3306.
- NA 1986 + Pyrroloquinoline-quinone => PQQH2 + 2-Propyn-1-al in the cytosol. rxn03431 (EC 1.1.2.8), encoded by sacg:FDZ84_00605.
- 3-Oxo-2-methylpropanoate + NAD + CoA <=> NADH + CO2 + Propionyl-CoA in the cytosol. 2-Methyl-3-oxopropanoate:NAD+ oxidoreductase (CoA-propanoylating) (EC 1.2.1.27), encoded by cbra:A6J81_23165.
- H2O + 1,3-Bisphospho-D-glycerate => Phosphate + H+ + 3-Phosphoglycerate in the cytosol. Acylphosphatase (EC 3.6.1.7), encoded by pecq:AD017_30410 or cbra:A6J81_07940.
- Monocarboxylic acid amide + H2O <=> NH3 + Carboxylic acid in the cytosol. Monocarboxylic acid amide amidohydrolase (EC 3.5.1.4), encoded by vei:Veis_0353 or lagg:B0E33_10030.
- Ethanol + Q <=> Acetaldehyde + QH2 in the cytosol. ethanol:quinone oxidoreductase (EC 1.1.5.5), encoded by cbra:A6J81_03220.
- 14 Farnesylfarnesylgeraniol + 37 1-4-Dihydroxy-2-naphthoate <=> 27 CO2 + 14 PPi + 135 H+ + 47 2dmmq7 in the cytosol. R05617_c, encoded by cbra:A6J81_16070.
- O2 + L-Malate => H2O2 + Oxaloacetate in the cytosol. Malate Oxidase (EC 1.1.3.3), encoded by cbra:A6J81_25065.
- 2-Inosose => D-2,3-Diketo 4-deoxy-epi-inositol + H2O in the cytosol. R05659, encoded by cbra:A6J81_23205.
- H2O + ATP + Selenomethionine <=> Se-Adenosylselenomethionine + Phosphate + PPi + H+ in the cytosol. Atp:L-Selenomethione S-Adenosyltransferase (EC 2.5.1.6), encoded by cbra:A6J81_21330.
- 2 S + S-Adenosyl-L-methionine + Protein N6-(octanoyl)lysine <=> L-Methionine + H+ + 5'-Deoxyadenosine + Protein N6-(lipoyl)lysine in the cytosol. Protein N6 Octanoyl Lysine Sulfur Sulfurtransferase, encoded by cbra:A6J81_09930.
- tRNA containing cnm5s2U + H2O + O2 <=> tRNA containing 5-aminomethyl-2-thiouridine + H2O2 + Glyoxalate in the cytosol. tRNA containing 5-carboxymethylaminomethyl-2-thiouridine:oxygenoxidoreductase (EC 1.5.3.-), encoded by cbra:A6J81_24580.
- Plastoquinol-9 + 2 Oxidized plastocyanin <=> Plastoquinone A + 2 Reduced plastocyanin + 2 H+ in the cytosol. Plastoquinol:oxidized-plastocyanin oxidoreductase (EC 1.10.9.1), encoded by glp:Glo7428_5108.
- Plastoquinol-1 + 2 Oxidized plastocyanin <=> Plastoquinone-1 + 2 H+ + 2 Reduced plastocyanin in the cytosol. Plastoquinol:oxidized-plastocyanin oxidoreductase (EC 1.10.9.1), encoded by glp:Glo7428_5108.
- H2O + NAD + UDP-glucose => NADH + 4 H+ + UDPglucuronate in the cytosol. Udp Glucose Nad 6 Oxidoreductase, encoded by cyo:CD187_09010.
- N-Acetyl-beta-D-galactosaminyl-(1->4)-beta-D- glucuronosylproteoglycan + UDPglucuronate <=> beta-D-Glucuronosyl-(1->3)-N-acetyl-beta-D-galactosaminyl-(1->4)- beta-D-glucuronosylproteoglycan + UDP in the cytosol. Alpha-D-Glucuronate:N-Acetyl-Beta-D-Galactosaminyl-(1->4)-Beta-D-Glucuronosyl-Proteoglycan 3-Beta-Glucuronosyltransferase (EC 2.4.1.226), encoded by fbl:Fbal_0446.
- NADH + FAD + H+ <=> NAD + FADH2 in the cytosol. Fadh2:Nad+ Oxidoreductase (EC 1.5.1.37), encoded by cbra:A6J81_18500.
- H+ + Tartrate => CO2 + Glycerate in the cytosol. (R,R)-Tartrate Carboxy-Lyase (D-Glycerate-Forming) (EC 4.1.1.73), encoded by cbra:A6J81_06340.
- Acyl-[acyl-carrier protein] + NADP <=> trans-2,3-Dehydroacyl-[acyl-carrier protein] + NADPH + H+ in the cytosol. 1.3.1.10-RXN (EC 1.3.1.104, 1.3.1.39), encoded by cbra:A6J81_05225.
- L-2-Amino-4-(hydroxymethylphosphinyl)butanoate + Acetyl-CoA <=> N-Acetylphinothricin + CoA + H+ in the cytosol. acetyl-CoA:phosphinothricin N-acetyltransferase (EC 2.3.1.183), encoded by ag:CAA35093 or sxi:SXIM_43020.
- 4-Carboxy-4-hydroxy-2-oxoadipate <=> H2O + 4-Carboxy-2-oxo-3-hexenedioate in the cytosol. 4-Carboxy-4-hydroxy-2-oxoadipate hydro-lyase (EC 4.2.1.80), encoded by ebw:BWG_0239.
- 4-Carboxy-2-oxo-3-hexenedioate <=> 4-Carboxy-2-hydroxyhexa-2,4-dienedioate in the cytosol. 4-Carboxy-2-oxo-3-hexenedioate delta2,delta4-2-oxo,delta3-isomerase (EC 5.3.3.10), encoded by cbra:A6J81_18530.
- Sorbitol + NADP <=> NADPH + H+ + L-Sorbose in the cytosol. D-glucitol:NADP+ oxidoreductase (EC 1.1.1.289), encoded by ntr:B0W44_16760.
- H2O + 2 NAD + L-Histidinol <=> 2 NADH + 3 H+ + L-Histidine in the cytosol. Histidinol dehydrogenase (EC 1.1.1.23), encoded by cbra:A6J81_00950.
- kdo2-lipid a + Undecaprenyl phosphate alpha-L-Ara4N <=> alpha-Kdo-(2->4)-alpha-Kdo-(2->6)-[4-P-L-Ara4N]-lipid A + (2Z,6Z,10Z,14Z,18Z,22Z,26Z,30Z,34E,38E)-3,7,11,15,19,23,27,31,35,39,43-undecamethyltetratetraconta-2,6,10,14,18,22,26,30,34,38,42-undecaen-1-yl phosphate in the cytosol. 4-amino-4-deoxy-alpha-L-arabinopyranosyl ditrans,octacis-undecaprenyl phosphate:KDO2-lipid A 4-amino-4-deoxy-alpha-L-arabinopyranosyltransferase (EC 2.4.2.43), encoded by cbra:A6J81_24915.
- (2Z,6Z,10Z,14Z,18Z,22Z,26Z,30Z,34E,38E)-3,7,11,15,19,23,27,31,35,39,43-undecamethyltetratetraconta-2,6,10,14,18,22,26,30,34,38,42-undecaen-1-yl phosphate + UDP-glucose <=> alpha-D-Glucopyranosyl-diphospho-ditrans,octacis-undecaprenol + UMP in the cytosol. UDP-glucose:ditrans,octacis-undecaprenyl-phosphate glucose phosphotransferase (EC 2.7.8.31), encoded by bic:LMTR13_09660 or psu:Psesu_2996.
- Lipid IV(A) + Undecaprenyl phosphate alpha-L-Ara4N <=> Lipid IIA + (2Z,6Z,10Z,14Z,18Z,22Z,26Z,30Z,34E,38E)-3,7,11,15,19,23,27,31,35,39,43-undecamethyltetratetraconta-2,6,10,14,18,22,26,30,34,38,42-undecaen-1-yl phosphate in the cytosol. Undecaprenyl Phosphate-Alpha-L-Ara4N Transferase (EC 2.4.2.43), encoded by cbra:A6J81_24915.
- kdo2-lipid iva + Undecaprenyl phosphate alpha-L-Ara4N <=> 4'-alpha-L-Ara4N-alpha-KDO-(2->4)-alpha-KDO-(2->6)-lipid IVA + (2Z,6Z,10Z,14Z,18Z,22Z,26Z,30Z,34E,38E)-3,7,11,15,19,23,27,31,35,39,43-undecamethyltetratetraconta-2,6,10,14,18,22,26,30,34,38,42-undecaen-1-yl phosphate in the cytosol. Undecaprenyl Phosphate-Alpha-L-Ara4N Transferase (EC 2.4.2.43), encoded by cbra:A6J81_24915.
- NADP + 6-O-phosphonato-alpha-D-glucopyranose <=> NADPH + H+ + 6-phospho-D-glucono-1-5-lactone in the cytosol. Glucose 6-Phosphate Dehydrogenase (G6P-A) (EC 1.1.1.49), encoded by cbra:A6J81_01835.
- H2O + Melibiose <=> Galactose + ALPHA-D-GLUCOSE in the cytosol. Melibiose Galactohydrolase (Glc-A), encoded by cbra:A6J81_14925.
- NADH + H+ + Oxidized glutathione <=> NAD + 2 GSH in the cytosol. glutathione-disulfide reductase (EC 1.8.1.7), encoded by cbra:A6J81_18445 or llm:llmg_2331.
- Starch <=> Dextrin in the cytosol. Alpha-Amylase, Amy3, Putative / 1,4-Alpha-D-Glucan Glucanohydrolase, Putative (EC 3.2.1.1), encoded by cbra:A6J81_01415 or cbra:A6J81_18095.
- Aldoxime <=> R-CN + H2O in the cytosol. Acetaldehyde oxime hydro-lyase (EC 4.99.1.5), encoded by noh:G5V57_16060.
- D-Glucuronyl-N-acetyl-1,3-beta-D-galactosaminylproteoglycan + UDP-N-acetyl-D-galactosamine <=> N-Acetyl-beta-D-galactosaminyl-1,4-beta-D-glucuronyl-N-acetyl-1,3- beta-D-galactosaminylproteoglycan + UDP in the cytosol. Udp-N-Acetyl-D-Galactosamine:D-Glucuronyl-N-Acetyl-1,3-Beta-D-Galactosaminylproteoglycan Beta-1,4-N-Acetylgalactosaminyltransferase (EC 2.4.1.175), encoded by fbl:Fbal_0446.
- Deoxycholoyl-CoA + H2O => Deoxycholate + CoA + H+ in the cytosol. deoxycholoyl-CoA hydrolase (EC 3.1.2.26), encoded by ag:ACF20987.
- NAD + Dihydrolipoamide <=> NADH + H+ + Lipoamide in the cytosol. Dihydrolipoamide Dehydrogenase (EC 1.8.1.4), encoded by cbra:A6J81_12800.
- Lipoamide + Pyruvate + H+ => S-Acetyldihydrolipoamide + CO2 in the cytosol. PYRUVATEDECARB-RXN (EC 1.2.4.1), encoded by cbra:A6J81_12810.
- H+ + 3-Methyl-2-oxobutanoate + Lipoamide => S-(2-Methylpropionyl)-dihydrolipoamide + CO2 in the cytosol. 3-Methyl-2-Oxobutanoate:Lipoamide Oxidoreductase(Decarboxylating And Acceptor-2-Methylpropanoylating) (EC 1.2.4.4), encoded by sta:STHERM_c19760.
- 2-Oxo-3-methylvalerate + H+ + Lipoamide <=> S-(2-Methylbutanoyl)-dihydrolipoamide + CO2 in the cytosol. 2-oxoisovalerate dehydrogenase, putative / 3-methyl-2-oxobutanoate dehydrogenase, putative / branched-chain alpha-keto acid dehydrogenase E1 alpha subunit, putative (EC 1.2.4.4), encoded by sta:STHERM_c19760.
- Se-Methylselenocysteine + (5-L-Glutamyl)-peptide <=> 5-L-Glutamyl-Se-methylselenocysteine + Peptide in the cytosol. (5-L-Glutamyl)-Peptide:Se-Methylselenocysteine 5-Glutamyltransferase (EC 2.3.2.2), encoded by cbra:A6J81_18730.
- Leukotriene C4 + H2O <=> LTD4 + 2-Aminoglutaric acid in the cytosol. gamma-glutamyltranspeptidase family protein (EC 2.3.2.2), encoded by cbra:A6J81_18730.
- 2-Aminoglutaric acid + H+ + L-3-Cyanoalanine => gamma-Glutamyl-3-aminopropiononitrile + H2O + CO2 in the cytosol. Gamma Glutamyl Beta Aminopropiononitrile Amidohydrolase, encoded by cbra:A6J81_18730.
- 0.5 CTP + 0.5 UTP + 2 ATP + 0.5 GTP + H2O => RNA transcription + 2 ADP + 2 Phosphate + PPi in the cytosol. RNA transcription, no gene assigned.
- H2O [extracellular] + 2 K+ [extracellular] + 3 Na+ [extracellular] + ATP [cytosol] <=> 2 K+ [cytosol] + 3 Na+ [cytosol] + ADP [cytosol] + Phosphate [cytosol] + H+ [cytosol]. Sodium Pump (EC 3.6.3.9, 7.2.2.l), no gene assigned.
- 2 CDPethanolamine + 2 UDP-glucose + 4 H+ + 3 CMP-KDO + kdo2-lipid a + 3 ADP-L-glycero-D-manno-heptose <=> lipopolysaccharide (Ecoli) + 3 ADP + 2 UDP + 3 CMP + 2 CDP in the cytosol. Lipopolysaccharide synthesis (Ecoli), no gene assigned.
- 0.05 generic peptidoglycan (mass) + 2 lipopolysaccharide (Ecoli) => Cell Wall polymer in the cytosol. Gram negative cell wall biosynthesis, no gene assigned.
- Fenchyl alcohol + NADP + H+ <=> (R)-(+)-Citronellal + NADPH in the cytosol. alcohol dehydrogenase [NAD(P)+] (EC 1.1.1.71), no gene assigned.
- H2O + NADP + (R)-(+)-Citronellal <=> Decanoate + NADPH in the cytosol. Aldehyde Dehydrogenase [Nad(P)+] (EC 1.2.1.5), no gene assigned.
- 1,2-Diacyl-sn-glycerol ditetradecanoyl + ATP <=> 1,2-ditetradecanoyl-sn-glycerol 3-phosphate + ADP in the cytosol. diacylglycerol kinase (n-C14:0) (EC 2.7.1.107), no gene assigned.
- 1-tetradecanoyl-sn-glycerol 3-phosphate + H+ + Myristoyl-ACP <=> 1,2-ditetradecanoyl-sn-glycerol 3-phosphate + ACP in the cytosol. 1-tetradecanoyl-sn-glycerol 3-phosphate O-acyltransferase (n-C14:0) (EC 2.3.1.51), no gene assigned.
- Glycerol-3-phosphate + Myristoyl-ACP <=> ACP + 1-tetradecanoyl-sn-glycerol 3-phosphate in the cytosol. glycerol-3-phosphate acyltransferase (C14:0) (EC 2.3.1.15), no gene assigned.
- CTP + 1,2-ditetradecanoyl-sn-glycerol 3-phosphate <=> CDP-1,2-ditetradecanoylglycerol + PPi + H+ in the cytosol. CDP-diacylglycerol synthetase (n-C14:0) (EC 2.7.7.41), no gene assigned.
- Glycerol-3-phosphate + CDP-1,2-ditetradecanoylglycerol <=> CMP + Phosphatidylglycerophosphate ditetradecanoyl in the cytosol. Phosphatidylglycerol synthase (n-C14:0) (EC 2.7.8.5), no gene assigned.
- 0.005 Phosphatidylglycerophosphate ditetradecanoyl + 0.005 Diglucosyl-1,2 dimyristoylglycerol + 0.005 Monoglucosyl-1,2 dimyristoylglycerol + 0.005 Phosphatidylglycerophosphate dihexadecanoyl + 0.005 Phosphatidylglycerol dioctadecanoyl + 0.005 Diglucosyl-1,2 dipalmitoylglycerol + 0.005 Monoglucosyl-1,2 dipalmitoylglycerol => Lipid in the cytosol. Lipid composition, no gene assigned.
- 1,2-Diacyl-sn-glycerol dihexadecanoyl + ATP <=> ADP + 1,2-dihexadecanoyl-sn-glycerol 3-phosphate in the cytosol. diacylglycerol kinase (n-C16:0) (EC 2.7.1.107), no gene assigned.
- 1,2-dihexadecanoyl-sn-glycerol 3-phosphate + H2O <=> 2-hexadecanoyl-sn-glycerol 3-phosphate + H+ + Palmitate in the cytosol. Phospholipase A1 (phosphatidate, n-C16:0) (periplasm) (EC 3.1.1.32), no gene assigned.
- H2O + 2-hexadecanoyl-sn-glycerol 3-phosphate <=> 2 H+ + Glycerol-3-phosphate + Palmitate in the cytosol. Lysophospholipase L2 (2-acylglycerophosphotidate, n-C16:0) (EC 3.1.1.5), no gene assigned.
- H2O + 1-octadecanoyl-sn-glycerol 3-phosphate <=> H+ + Glycerol-3-phosphate + ocdca in the cytosol. Lysophospholipase L1 (2-acylglycerophosphotidate, n-C18:0) (periplasm) (EC 3.1.1.5), no gene assigned.
- Glycerol-3-phosphate + CDP-1,2-dihexadecanoylglycerol <=> Phosphatidylglycerophosphate dihexadecanoyl + CMP in the cytosol. Phosphatidylglycerol synthase (n-C16:0) (EC 2.7.8.5), no gene assigned.
- 1,2-dioctadecanoyl-sn-glycerol 3-phosphate + H2O <=> ocdca + 1-octadecanoyl-sn-glycerol 3-phosphate + 2 H+ in the cytosol. Phospholipase A2 (phosphatidate, n-C18:0) (periplasm) (EC 3.1.1.4), no gene assigned.
- CTP + 1,2-dihexadecanoyl-sn-glycerol 3-phosphate <=> CDP-1,2-dihexadecanoylglycerol + PPi + H+ in the cytosol. CDP-diacylglycerol synthetase (n-C16:0) (EC 2.7.7.41), no gene assigned.
- Undecaprenyl-diphospho-N-acetylmuramoyl-(N-acetylglucosamine)-L-alanyl-gamma-D-glutamyl-L-lysyl-D-alanyl-D-alanine + Undecaprenyl-diphospho-N-acetylmuramoyl--N-acetylglucosamine-L-ala-D-glu-meso-2-6-diaminopimeloyl-D-ala-D-ala + 4 ATP + H2O => generic peptidoglycan (mass) + Bactoprenyl diphosphate + 0.5 D-Alanine + 4 ADP + 4 Phosphate in the cytosol. Peptidoglycan synthesis, no gene assigned.
- 0.05 Teichoic acid + 1.5 generic peptidoglycan (mass) => Cell Wall polymer in the cytosol. Gram positive cell wall biosynthesis, no gene assigned.
- dATP + 0.5 dCTP + TTP + 0.5 dGTP + 4 ATP + H2O => DNA replication + 4 ADP + 4 Phosphate + PPi in the cytosol. DNA replication, no gene assigned.
- N-Acetyl-beta-D-mannosaminyl-1,4-N-acetyl-D- glucosaminyldiphosphoundecaprenol + CDPglycerol => Teichoic acid + CMP in the cytosol. Teichoic acid biosynthesis, no gene assigned.
- UDP-glucose + 1,2-Diacyl-sn-glycerol dihexadecanoyl <=> UDP + Monoglucosyl-1,2 dipalmitoylglycerol in the cytosol. palmitoyl-UDP-glucosyltransferase (monoglucosyl), no gene assigned.
- Monoglucosyl-1,2 dipalmitoylglycerol + UDP-glucose <=> Diglucosyl-1,2 dipalmitoylglycerol + UDP in the cytosol. palmitoyl-UDP-glucosyltransferase (diglucosyl), no gene assigned.
- UDP-glucose + 1,2-Diacyl-sn-glycerol ditetradecanoyl <=> UDP + Monoglucosyl-1,2 dimyristoylglycerol in the cytosol. myristoyl-UDP-glucosyltransferase (monoglucosyl), no gene assigned.
- UDP-glucose + Monoglucosyl-1,2 dimyristoylglycerol <=> UDP + Diglucosyl-1,2 dimyristoylglycerol in the cytosol. myristoyl-UDP-glucosyltransferase (diglucosyl), no gene assigned.
- 2 Cytochrome c3+ + H2O + Nitrite <=> 2 Cytochrome c2+ + Nitrate + 3 H+ in the cytosol. Nitrite:(acceptor) oxidoreductase (EC 1.7.99.4), encoded by cbra:A6J81_05875 or cbra:A6J81_04445 or sec:SCH_1578 or cbra:A6J81_05880 or cbra:A6J81_05910 or csz:CSSP291_07365 or cbra:A6J81_25085 or cbra:A6J81_04435 or cbra:A6J81_05865 or cbra:A6J81_04430 or elp:P12B_c1661.
- O2 + 4 H+ + 4 Cytochrome c2+ <=> 2 H2O + 4 Cytochrome c3+ in the cytosol. Cytochrome C Oxidase (EC 1.7.2.1, 1.9.3.1), encoded by hhy:Halhy_4875.
- Carboxybiotin-carboxyl-carrier protein + Acetyl-CoA <=> Holo-[carboxylase] + Malonyl-CoA in the cytosol. Acetyl-Coa Carboxylase (Biotin-Dependent) (EC 6.4.1.2), encoded by cbra:A6J81_24625 or cbra:A6J81_12425.
- 14 NADPH + Acetyl-CoA + 20 H+ + 7 Malonyl-CoA => 6 H2O + 14 NADP + 8 CoA + 7 CO2 + Palmitate in the cytosol. B-Ketoacyl Synthetase (Palmitate, N-C16:0), no gene assigned.
- 16 NADPH + Acetyl-CoA + 23 H+ + 8 Malonyl-CoA => 7 H2O + 16 NADP + 9 CoA + 8 CO2 + ocdca in the cytosol. B-Ketoacyl Synthetase (Octadecanoate), no gene assigned.
- ATP + H2CO3 + Holo-[carboxylase] <=> ADP + Phosphate + H+ + Carboxybiotin-carboxyl-carrier protein in the cytosol. biotin carboxylase (EC 6.3.4.14), encoded by cbra:A6J81_19580.
- NADH + 2 H+ + Riboflavin <=> Reduced riboflavin + NAD in the cytosol. Reduced-Riboflavin:Nad+ Oxidoreductase (EC 1.5.1.30, 1.5.1.41), encoded by cbra:A6J81_16595 or cbra:A6J81_18500.
- Reduced riboflavin + NADP <=> NADPH + 2 H+ + Riboflavin in the cytosol. reduced-riboflavin:NADP+ oxidoreductase (EC 1.5.1.30, 1.5.1.41), encoded by cbra:A6J81_16595.
- 0.005 Mn2+ + 0.005 BIOT + 0.005 PAN + 0.005 Pyridoxol + 0.005 Folate + 0.005 Nicotinamide + 0.005 ABEE + 0.005 Riboflavin + 0.005 Thiamin + 0.005 Co2+ + 0.005 Mg + 0.005 Na+ + 0.005 Ca2+ + 0.005 Fe2+ + 0.005 K+ + 0.005 Cl- + 0.005 Acetyl-CoA + 0.0005 CoA + 0.0005 FAD + 0.005 NAD + 0.005 NADH + 0.005 NADP + 0.005 NADPH + 0.005 ATP + 0.005 ADP + 0.5 Phosphate + 0.005 PPi + 0.005 GTP + 0.005 GDP => Cofactor Pool in the cytosol. Cofactor Pool, no gene assigned.
- 2 Phosphatidylglycerol dioctadecanoyl <=> cardiolipin tetraoctadecanoyl + Glycerol in the cytosol. cardiolipin synthase (periplasmic, n-C18:0), no gene assigned.
- cardiolipin tetraoctadecanoyl + H2O <=> 1,2-dioctadecanoyl-sn-glycerol 3-phosphate + Phosphatidylglycerol dioctadecanoyl in the cytosol. cardiolipin hydrolase (periplasm, n-C18:0), no gene assigned.